Glutamine biosynthesis in Pluralibacter gergoviae FB2

Genome GCF_000757785.1 (Gammaproteobacteria); 6 of 6 orthologous groups present.

- GdhA, Glutamate dehydrogenase (COG0334; EC 1.4.1.2;EC 1.4.1.4): LG71_RS16485 (WP_043083964.1, 424 aa), LG71_RS18100 (WP_043084418.1, 447 aa)
  L-glutamate + NAD(+) + H2O = 2-oxoglutarate + NH4(+) + NADH + H(+); L-glutamate + NADP(+) + H2O = 2-oxoglutarate + NH4(+) + NADPH + H(+)
- GlnA, Glutamine synthetase (COG0174; EC 6.3.1.2): LG71_RS04395 (WP_043081479.1, 469 aa), LG71_RS13060 (WP_043083044.1, 472 aa)
  L-glutamate + NH4(+) + ATP = L-glutamine + ADP + phosphate + H(+)
- GltB1, Glutamate synthase domain 1 (COG0067; EC 1.4.1.13): LG71_RS01255 (WP_144244696.1, 1486 aa)
  2 L-glutamate + NADP(+) = L-glutamine + 2-oxoglutarate + NADPH + H(+)
- GltB2, Glutamate synthase domain 2 (COG0069; EC 1.4.1.13): LG71_RS01255 (WP_144244696.1, 1486 aa)
  2 L-glutamate + NADP(+) = L-glutamine + 2-oxoglutarate + NADPH + H(+)
- GltB3, Glutamate synthase domain 3 (COG0070; EC 1.4.1.13): LG71_RS01255 (WP_144244696.1, 1486 aa)
  2 L-glutamate + NADP(+) = L-glutamine + 2-oxoglutarate + NADPH + H(+)
- GltD, NADPH-dependent glutamate synthase small chain (COG0493; EC 1.4.1.13): LG71_RS00050 (WP_043080683.1, 673 aa), LG71_RS01260 (WP_043080903.1, 472 aa), LG71_RS13565 (WP_043083164.1, 646 aa), LG71_RS13580 (WP_043083167.1, 1034 aa), LG71_RS14635 (WP_043083471.1, 543 aa)
  2 L-glutamate + NADP(+) = L-glutamine + 2-oxoglutarate + NADPH + H(+)
